Organism: Photorhabdus cinerea. Proteins placed by automatic annotation (unreviewed entries).

Sub-pathway: dTMP from thymine
Step 1 of 2: thymidine phosphorylase (EC 2.4.2.4); pyrimidine-nucleoside phosphorylase (EC 2.4.2.2). Genes: deoA (C5469_09345, A0A7X5QDE3)
  thymidine + phosphate = 2-deoxy-alpha-D-ribose 1-phosphate + thymine [RHEA:16037]

Pathway: dTMP biosynthesis via salvage pathway (pyrimidine metabolism) in Photorhabdus cinerea.
